Xylene degradation in Cupriavidus nantongensis
Subsystem of 1796606.3 (emmamglass/ProbioticsAndWomensHealth), a genome-scale metabolic model of Cupriavidus nantongensis. It holds 15 reactions and 14 genes.
The model file names no subsystems; reactions are grouped by the subsystem or pathway that their identifiers have in BiGG, VMH, KEGG or MetaCyc, so a group may be only a fragment of its pathway.
Identifiers like cnc:CNE_2c04920 are KEGG genes, often of other species, which seem to stand in for this genome's matching genes.

reaction | equation | compartment | EC | gene rule | PMID
rxn03607_c: 4-Methylcatechol:oxygen 2,3-oxidoreductase(decyclizing) | O2 + 4-Methylcatechol -> 2-Hydroxy-5-methyl-cis,cis-muconic semialdehyde + H+ | cytosol | 1.13.11.2 | cnc:CNE_2c04920 or tro:trd_A0935 or fre:Franean1_5788 | -
rxn04096_c: 2-Hydroxy-5-methyl-cis,cis-muconic-semialdehyde formylhydrolase | H2O + 2-Hydroxy-5-methyl-cis,cis-muconic semialdehyde -> 2-Hydroxy-cis-hex-2,4-dienoate + Formate + H+ | cytosol | 3.7.1.9 | pat:Patl_0074 | -
rxn04095_c: 4-Hydroxy-2-oxohexanoate hydro-lyase | H2O + 2-Hydroxy-cis-hex-2,4-dienoate <-> 4-Hydroxy-2-oxohexanoate | cytosol | 4.2.1.80 | reh:H16_B0548 | -
rxn03654_c: 2-Hydroxy-5-Methyl-Cis,Cis-Muconic Semialdehyde:Nad+ 6-Oxidoreductase | H2O + NAD + 2-Hydroxy-5-methyl-cis,cis-muconic semialdehyde <-> 2-Hydroxy-5-methyl-cis,cis-muconate + NADH + 2 H+ | cytosol | 1.2.1.32 | reh:H16_B0547 | -
rxn03690_c: 2-Hydroxy-5-Methyl-Cis,Cis-Muconate 2-Oxo-5-Methyl-Cis-Muconate Isomerase | 2-Hydroxy-5-methyl-cis,cis-muconate <-> 2-Oxo-5-methyl-cis-muconate | cytosol | 5.3.2.- | cti:RALTA_A2657 or rpj:N234_08160 or cuh:BJN34_14875 | -
rxn03675_c: 2-Oxo-5-methyl-cis-muconate carboxy-lyase | 2-Oxo-5-methyl-cis-muconate + H+ -> 2-Hydroxy-cis-hex-2,4-dienoate + CO2 | cytosol | 4.1.1.77 | reh:H16_B0549 | -
rxn02861_c: 3-Methylcatechol:oxygen 2,3-oxidoreductase(decyclizing) | 3-Methylcatechol + O2 -> 2-Hydroxy-6-oxo-hept-2,4-dienoate + H+ | cytosol | 1.13.11.2 | cnc:CNE_2c04920 or tro:trd_A0935 or fre:Franean1_5788 | -
rxn03934_c: rxn03934 | o-Tolualdehyde + H2O + NADP <-> o-Toluate + NADPH + 2 H+ | cytosol | 1.2.1.28, 1.2.1.7 | reh:H16_A1114 | -
rxn03728_c: rxn03728 | o-Toluate + NADH + O2 + H+ -> 1,2-Dihydroxy-6-methylcyclohexa-3,5-dienecarboxylate + NAD | cytosol | 1.14.12.- | acom:CEW83_03675 or hoh:Hoch_5279 | -
rxn03935_c: rxn03935 | m-Tolualdehyde + H2O + NADP <-> m-toluate + NADPH + 2 H+ | cytosol | 1.2.1.28, 1.2.1.7 | reh:H16_A1114 | -
rxn03936_c: benzoate 1,2-dioxygenase | NADH + O2 + H+ + m-toluate -> 1,2-Dihydroxy-3-methylcyclohexa-3,5-dienecarboxylate + NAD | cytosol | 1.14.12.- | acom:CEW83_03675 or hoh:Hoch_5279 | -
rxn03601_c: p-Methylbenzaldehyde:NADP+ oxidoreductase | p-Tolualdehyde + H2O + NADP <-> Toluate + NADPH + 2 H+ | cytosol | 1.2.1.28, 1.2.1.7 | reh:H16_A1114 | -
rxn03603_c: rxn03603 | NADPH + O2 + H+ + Toluate -> 4-Methylcyclohexa-3,5-diene-1,2-cis-diol-1-carboxylic acid + NADP | cytosol | 1.14.12.- | acom:CEW83_03675 or hoh:Hoch_5279 | -
rxn03602_c: benzoate 1,2-dioxygenase | NADH + O2 + H+ + Toluate -> 4-Methylcyclohexa-3,5-diene-1,2-cis-diol-1-carboxylic acid + NAD | cytosol | 1.14.12.- | acom:CEW83_03675 or hoh:Hoch_5279 | -
rxn03562_c: rxn03562 | 2,3-Dihydroxy-p-cumate + O2 -> 2-Hydroxy-3-carboxy-6-oxo-7-methylocta-2,4-dienoate + H+ | cytosol | 1.13.11.- | nre:BES08_18560 | -